Organism: Lupinus albus
Source: MapMan bin assignment (PLAZA 5.0)

Contact site protein (14):
Lalb_Chr06g0167881, Lalb_Chr02g0148521, Lalb_Chr16g0379381, Lalb_Chr16g0379631, Lalb_Chr09g0324211, Lalb_Chr05g0221291, Lalb_Chr13g0303881, Lalb_Chr05g0214241, Lalb_Chr16g0386641, Lalb_Chr03g0039821, Lalb_Chr07g0177561, Lalb_Chr07g0190231, Lalb_Chr09g0330141, Lalb_Chr05g0214511

Actin-binding protein (3):
Lalb_Chr06g0163331, Lalb_Chr18g0047481, Lalb_Chr21g0306701

MapMan bin: Cytoskeleton organisation > endoplasmic reticulum-cytoskeleton-plasma membrane interface
Identifier: 20.7
Parent bin: Cytoskeleton organisation
Child terms with annotated genes: Cytoskeleton organisation > endoplasmic reticulum-cytoskeleton-plasma membrane interface > contact site protein (VAP27) (14); Cytoskeleton organisation > endoplasmic reticulum-cytoskeleton-plasma membrane interface > actin-binding protein (NET3) (3)
